7-cyano-7-deazaguanine biosynthesis in Granulicella sibirica

Class: Purine metabolism. Proteins placed by automatic annotation (unreviewed entries).

Member: 6-carboxytetrahydropterin synthase (EC 4.1.2.50). Genes: GRAN_4424 (A0A4Q0SZ81), GRAN_0103 (A0A4Q0SZP6), GRAN_4425 (A0A4Q0T1B4)
  7,8-dihydroneopterin 3'-triphosphate + H2O = 6-carboxy-5,6,7,8-tetrahydropterin + triphosphate + acetaldehyde + 2 H(+) [RHEA:27966]
Member: 7-carboxy-7-deazaguanine synthase (EC 4.3.99.3). Genes: queE (GRAN_0101, A0A4Q0T5E2)
  6-carboxy-5,6,7,8-tetrahydropterin + H(+) = 7-carboxy-7-carbaguanine + NH4(+) [RHEA:27974]
Member: 7-cyano-7-deazaguanine synthase (EC 6.3.4.20). Genes: queC (GRAN_0382, A0A4Q0T2K9)
  7-carboxy-7-carbaguanine + NH4(+) + 2 ATP = 7-cyano-7-carbaguanine + 2 AMP + 2 diphosphate + 2 H(+) [RHEA:27982]
